Pseudomonas pergaminensis 1008

Carbohydrate-active enzymes of this genome, by CAZy family (locus or protein name [GenBank protein]).
Taxonomy ID: 2853159
Lineage: cellular organisms; Bacteria; Pseudomonadati; Pseudomonadota; Gammaproteobacteria; Pseudomonadales; Pseudomonadaceae; Pseudomonas
Glycoside Hydrolases (GH) in 37 proteins; GlycosylTransferases (GT) in 45 proteins; Polysaccharide Lyases (PL) in 2 proteins; Carbohydrate Esterases (CE) in 5 proteins; Carbohydrate-Binding Modules (CBM) in 7 proteins

GH3
  KUA23_07915 (NagZ) [USW03931.1]
  KUA23_07065 (BglX) [USW02479.1]
GH8
  KUA23_01535 (BcsZ) [USW01467.1]
GH13
  KUA23_12965 [USW03547.1]
  KUA23_12970 (TreS) [USW03548.1]
  KUA23_16090 [USV98600.1]
  KUA23_24705 (TreC) [USW00188.1]
  KUA23_15875 (TreS) [USV98563.1]
GH15
  KUA23_10255 [USW03059.1]
GH17
  KUA23_09360 [USW02905.1]
GH17+GT2
  KUA23_06370 [USW02347.1]
GH19
  KUA23_06025 [USW03922.1]
GH23
  KUA23_08795 [USW02798.1]
  KUA23_07850 [USW02623.1]
  KUA23_24685 (MltF) [USW00184.1]
  KUA23_22435 [USV99766.1]
GH23+CBM50+CBM50
  KUA23_12365 [USW03436.1]
GH39
  KUA23_10180 [USW03045.1]
GH50
  KUA23_06735 [USW02418.1]
GH73
  KUA23_21705 (FlgJ) [USV99628.1]
GH77
  KUA23_16085 (MalQ) [USV98599.1]
GH102
  KUA23_27960 [USW00792.1]
GH103
  KUA23_26410 (MltB) [USW00501.1]
  KUA23_26375 [USW00495.1]
GH166+CE21
  KUA23_01445 [USW01454.1]
GH186
  KUA23_06125 [USW02299.1]
  KUA23_01875 [USW01530.1]
GHnc
  KUA23_14190 [USW03762.1]
  KUA23_17085 [USV98782.1]
  KUA23_18950 [USV99133.1]
  KUA23_01115 [USW01396.1]
  KUA23_22890 (MltG) [USV99849.1]
  KUA23_26405 [USW00500.1]
GT2
  KUA23_08640 [USW02770.1]
  KUA23_08665 [USW02775.1]
  KUA23_05145 (Alg8) [USW02117.1]
  KUA23_10200 [USW03049.1]
  KUA23_08630 [USW02768.1]
  KUA23_11820 [USW03336.1]
  KUA23_16120 [USV98606.1]
  KUA23_01880 (MdoH) [USW01531.1]
  KUA23_01525 (BcsA) [USW01465.1]
  KUA23_15320 (ArnC) [USV98466.1]
  KUA23_02220 [USW01591.1]
  KUA23_00770 (PgaC) [USW01333.1]
GT4
  KUA23_10170 [USW03043.1]
  KUA23_11835 [USW03339.1]
  KUA23_11810 [USW03334.1]
  KUA23_10185 [USW03046.1]
  KUA23_10175 [USW03044.1]
  KUA23_11800 [USW03332.1]
  KUA23_02420 [USW01629.1]
  KUA23_25195 [USW00281.1]
  KUA23_02445 [USW01634.1]
  KUA23_01470 (PelF) [USW01458.1]
  KUA23_02375 [USW01621.1]
GT5
  KUA23_16075 (GlgA) [USV98598.1]
GT9
  KUA23_02370 (WaaC) [USW01620.1]
  KUA23_02365 (WaaF) [USW01619.1]
GT19
  KUA23_06495 (LpxB) [USW02372.1]
GT28
  KUA23_04935 (MurG) [USW02077.1]
GT30
  KUA23_02510 (WaaA) [USW01647.1]
GT35
  KUA23_01755 [USW01507.1]
GT51
  KUA23_25505 (MrcB) [USW00334.1]
  KUA23_29935 (PbpC) [USW01167.1]
  KUA23_02085 [USW01566.1]
  KUA23_28255 (MtgA) [USW00848.1]
  KUA23_03295 (PbpC) [XAO51730.1]
GT73
  KUA23_20045 [USW04029.1]
GT83
  KUA23_15335 (ArnT) [USV98469.1]
  KUA23_19805 (ArnT) [USV99287.1]
GT104
  KUA23_08915 (EarP) [USW02821.1]
GT119
  KUA23_26415 (RodA) [USW04078.1]
  KUA23_04930 (FtsW) [USW02076.1]
GT121
  KUA23_02455 [USW01636.1]
GTnc
  KUA23_12890 [USW03534.1]
  KUA23_02435 [USW01632.1]
PL5
  KUA23_05115 [USW02111.1]
PL7
  KUA23_27870 [USW00775.1]
CE4
  KUA23_21245 (PuuE) [USV99539.1]
CE4+GH153
  KUA23_00765 (PgaB) [USW01332.1]
CE9
  KUA23_24655 (NagA) [USW00180.1]
CE11
  KUA23_04965 (LpxC) [USW02083.1]
CBM48+GH13
  KUA23_12975 (GlgB) [USW03549.1]
  KUA23_16100 (GlgX) [USV98602.1]
  KUA23_16080 (TreZ) [XAO51658.1]
CBM50
  KUA23_02640 [USW01672.1]
  KUA23_06580 [USW02388.1]
  KUA23_01345 (LysM) [USW01436.1]